Lipid metabolism > glycerolipid biosynthesis > phosphatidylethanolamine > CDP-ethanolamine pathway > ethanolamine kinase
Trochodendron aralioides, MapMan bin assignment (PLAZA 5.0)

Identifier: 5.2.4.1.2
Parent bin: Lipid metabolism > glycerolipid biosynthesis > phosphatidylethanolamine > CDP-ethanolamine pathway

Genes assigned to this bin (2):
- TAR090G0001
- TAR626G1113
